Organism: Chenopodium quinoa
Source: MapMan bin assignment (MapMan store resource 546)

Genes assigned to this bin (1):
- yp_009380187.1

MapMan bin: Protein biosynthesis > organelle machinery > plastidial ribosome biogenesis > small ribosomal subunit proteome > component uS15c
Identifier: 17.6.2.3.15
Parent bin: Protein biosynthesis > organelle machinery > plastidial ribosome biogenesis > small ribosomal subunit proteome
